EMBL GEMs Fibrobacter succinogenes subsp succinogenes S85: Carbohydrates and related molecules
Organism: Fibrobacter succinogenes subsp succinogenes S85
3 reactions and 3 genes.
The model file names no subsystems; reactions are grouped by the subsystem or pathway that their identifiers have in BiGG, VMH, KEGG or MetaCyc, so a group may be only a fragment of its pathway.

reaction | equation | compartment | EC | gene rule | PMID
ALDD3: Aldehyde dehydrogenase  propanal  NAD | H2O + NAD+ + Propanal → 2 H+ + NADH + Propionate (n-C3:0) | cytosol | - | WP_014545198.1 | -
ARABRr: Arabinose reductase | L-Arabinose + H+ + NADPH ⇌ NADP+ + L Arabinitol | cytosol | 1.1.1.2, 1.1.1.21 | WP_014546381.1 or WP_015732181.1 | -
MCA: Methyl cis aconitase | 2-Methylcitrate ⇌ Methylisocitrate | cytosol | - | - | -

Genes: WP_014545198.1, WP_014546381.1, WP_015732181.1